EMBL GEMs Thalassospira profundimaris WP0211: Vitamins and Cofactor Biosynthesis
Organism: Thalassospira profundimaris WP0211
6 reactions and 4 genes.
The model file names no subsystems; reactions are grouped by the subsystem or pathway that their identifiers have in BiGG, VMH, KEGG or MetaCyc, so a group may be only a fragment of its pathway.

- CoA + H2O => 2 H+ + Pantetheine 4'-phosphate + Adenosine 3',5'-bisphosphate in the cytosol. Acyl Carrier Protein Synthase (EC 3.6.1.-), encoded by WP_008889886.1.
- 2 S-Adenosyl-L-methionine + Coproporphyrinogen III + 2 NADPH + 2 Ferredoxin (oxidized form 4:2) => 2 CO2 + 2 5'-Deoxyadenosine + 2 H+ + 2 L-Methionine + 2 NADP+ + Protoporphyrinogen IX + 2 Ferredoxin (reduced form 4:2) in the cytosol. Oxygen Independent coproporphyrinogen-III oxidase, encoded by WP_008888707.1.
- 4-Amino-5-hydroxymethyl-2-methylpyrimidine + CTP => 4-Amino-2-methyl-5-phosphomethylpyrimidine + CDP + H+ in the cytosol. Hydroxymethylpyrimidine kinase (CTP), encoded by WP_008891391.1.
- 4-Amino-5-hydroxymethyl-2-methylpyrimidine + UTP => 4-Amino-2-methyl-5-phosphomethylpyrimidine + H+ + UDP in the cytosol. Hydroxymethylpyrimidine kinase (UTP), encoded by WP_008891391.1.
- 4-Amino-5-hydroxymethyl-2-methylpyrimidine + GTP => 4-Amino-2-methyl-5-phosphomethylpyrimidine + GDP + H+ in the cytosol. Hydroxymethylpyrimidine kinase (GTP), encoded by WP_008891391.1.
- D-4'-Phosphopantothenate + CTP + L-Cysteine => N-((R)-4-Phosphopantothenoyl)-L-cysteine + CDP + H+ + Phosphate in the cytosol. Phosphopantothenate-cysteine ligase (EC 6.3.2.5), encoded by WP_008888832.1.

Genes: WP_008889886.1, WP_008888707.1, WP_008891391.1, WP_008888832.1